Receptor: RET
Organism: Macaca mulatta

Ligands in cell-cell communication lists:
1. ARTN: listed by ConnectomeDB2025; inferred from the human pair; PMID 30853893, 9883723
2. GDF15: listed by ConnectomeDB2025; inferred from the human pair; PMID 28846099
3. GDNF: listed by ConnectomeDB2025; inferred from the human pair; PMID 14514671, 8674117, 9182803
4. NRTN: listed by ConnectomeDB2025; inferred from the human pair; PMID 31392261, 9182803, 9192898
5. PSPN: listed by ConnectomeDB2025; inferred from the human pair; PMID 11116144